A KEGG organism pathway
Organism: Rhincodon typus (whale shark) (Eukaryotes > Animals > other Vertebrates > Cartilaginous fishes)
Genes are placed on KEGG's reference pathway by orthology. The organism may not use every step.

[Reaction sequence 1]
Step 1: L-Glutamate => 4-Aminobutanoate. L-Glutamate <=> 4-Aminobutanoate + CO2 (R00261, EC 4.1.1.15). Catalysed by glutamate decarboxylase: gad1b (109910532), gad3 (109934137), gad2 (109925725).
Step 2: 4-Aminobutanoate <=> Succinate semialdehyde. 4-Aminobutanoate + 2-Oxoglutarate <=> Succinate semialdehyde + L-Glutamate (R01648, EC 2.6.1.19). Catalysed by 4-aminobutyrate aminotransferase / (S)-3-amino-2-methylpropionate transaminase: abat (109927093).
Step 3: Succinate semialdehyde => Succinate. Succinate semialdehyde + NAD+ + H2O <=> Succinate + NADH + H+ (R00713, EC 1.2.1.24). Catalysed by succinate-semialdehyde dehydrogenase: aldh5a1 (109920997).

[Further reactions]
* L-Glutamate <=> Ammonia + 2-Oxoglutarate. L-Glutamate + NAD+ + H2O <=> 2-Oxoglutarate + Ammonia + NADH + H+ (R00243, EC 1.4.1.3). Catalysed by glutamate dehydrogenase (NAD(P)+): glud1a (109920846).
* L-Glutamate <=> Ammonia + 2-Oxoglutarate. L-Glutamate + NADP+ + H2O <=> 2-Oxoglutarate + Ammonia + NADPH + H+ (R00248, EC 1.4.1.3). Catalysed by glutamate dehydrogenase (NAD(P)+): glud1a.
* L-Glutamate => L-Glutamine. ATP + L-Glutamate + Ammonia <=> ADP + Orthophosphate + L-Glutamine (R00253, EC 6.3.1.2). Catalysed by glutamine synthetase: 109913773, 109915497.
* L-Glutamine => Ammonia + L-Glutamate. L-Glutamine + H2O <=> L-Glutamate + Ammonia (R00256, EC 6.3.5.5). Catalysed by carbamoyl-phosphate synthase / aspartate carbamoyltransferase / dihydroorotase: cad (109935824).
* L-Glutamine => Carbamoyl phosphate. 2 ATP + L-Glutamine + HCO3- + H2O <=> 2 ADP + Orthophosphate + L-Glutamate + Carbamoyl phosphate (R00575, EC 6.3.5.5). Catalysed by carbamoyl-phosphate synthase / aspartate carbamoyltransferase / dihydroorotase: cad.
* 2-Oxoglutaramate => 2-Oxoglutarate. 2-Oxoglutaramate + H2O <=> 2-Oxoglutarate + Ammonia (R00269, EC 3.5.1.3). Catalysed by omega-amidase: nit2 (109934286).
* L-Glutamine => D-Glucosamine 6-phosphate. L-Glutamine + D-Fructose 6-phosphate <=> L-Glutamate + D-Glucosamine 6-phosphate (R00768, EC 2.6.1.16). Catalysed by glutamine---fructose-6-phosphate transaminase (isomerizing): 109912051, 109914864, 109917588.
* L-Glutamine => 5-Phosphoribosylamine. 5-Phosphoribosylamine + Diphosphate + L-Glutamate <=> L-Glutamine + 5-Phospho-alpha-D-ribose 1-diphosphate + H2O (R01072, EC 2.4.2.14). Catalysed by amidophosphoribosyltransferase: ppat (109915469).
* (S)-1-Pyrroline-5-carboxylate <=> L-Glutamate. (S)-1-Pyrroline-5-carboxylate + NAD+ + 2 H2O <=> L-Glutamate + NADH + H+ (R00707, EC 1.2.1.88). Catalysed by 1-pyrroline-5-carboxylate dehydrogenase: aldh4a1 (109932130).
* (S)-1-Pyrroline-5-carboxylate <=> L-Glutamate. (S)-1-Pyrroline-5-carboxylate + NADP+ + 2 H2O <=> L-Glutamate + NADPH + H+ (R00708, EC 1.2.1.88). Catalysed by 1-pyrroline-5-carboxylate dehydrogenase: aldh4a1.
* L-Alanine <=> Pyruvate. L-Alanine + 2-Oxoglutarate <=> Pyruvate + L-Glutamate (R00258, EC 2.6.1.2). Catalysed by alanine transaminase: gpt2 (109918743).
* L-Alanine => Pyruvate. L-Alanine + Glyoxylate <=> Pyruvate + Glycine (R00369, EC 2.6.1.44). Catalysed by alanine-glyoxylate transaminase / serine-glyoxylate transaminase / serine-pyruvate transaminase: agxta (109917909).
* 2-Oxosuccinamate => Oxaloacetate. 2-Oxosuccinamate + H2O <=> Oxaloacetate + Ammonia (R00348, EC 3.5.1.3). Catalysed by omega-amidase: nit2.
* L-Aspartate <=> Oxaloacetate. L-Aspartate + 2-Oxoglutarate <=> Oxaloacetate + L-Glutamate (R00355, EC 2.6.1.1). Catalysed by aspartate aminotransferase, cytoplasmic: got1 (109922767); aspartate aminotransferase, mitochondrial: 109920850.
* L-Asparagine => L-Aspartate. L-Asparagine + H2O <=> L-Aspartate + Ammonia (R00485, EC 3.5.1.1). Catalysed by L-asparaginase / beta-aspartyl-peptidase: asrgl1 (109924135).
* N-Acetyl-L-aspartate => L-Aspartate. N-Acetyl-L-aspartate + H2O <=> Acetate + L-Aspartate (R00488, EC 3.5.1.15). Catalysed by aspartoacylase: aspa (109914018).
* L-Aspartate => N6-(1,2-Dicarboxyethyl)-AMP. GTP + IMP + L-Aspartate <=> GDP + Orthophosphate + N6-(1,2-Dicarboxyethyl)-AMP (R01135, EC 6.3.4.4). Catalysed by adenylosuccinate synthase: 109922595, adss1 (109915957), 109939021.
* N6-(1,2-Dicarboxyethyl)-AMP => Fumarate. N6-(1,2-Dicarboxyethyl)-AMP <=> Fumarate + AMP (R01083, EC 4.3.2.2). Catalysed by adenylosuccinate lyase: adsl (109920550).
* L-Aspartate => N-Carbamoyl-L-aspartate. Carbamoyl phosphate + L-Aspartate <=> Orthophosphate + N-Carbamoyl-L-aspartate (R01397, EC 2.1.3.2). Catalysed by carbamoyl-phosphate synthase / aspartate carbamoyltransferase / dihydroorotase: cad.
* N-(L-Arginino)succinate => Fumarate. N-(L-Arginino)succinate <=> Fumarate + L-Arginine (R01086, EC 4.3.2.1). Catalysed by argininosuccinate lyase: asl (109928517).

[Compounds on the reference map, across all species]
Ammonia; Pyruvate; L-Glutamate; 2-Oxoglutarate; Oxaloacetate; L-Alanine; Succinate; L-Aspartate; L-Glutamine; Fumarate; L-Asparagine; Citrate; Carbamoyl phosphate; Succinate semialdehyde; 4-Aminobutanoate; D-Glucosamine 6-phosphate; D-Aspartate; N-Carbamoyl-L-aspartate; 2-Oxoglutaramate; N-Acetyl-L-aspartate; 2-Oxosuccinamate; 5-Phosphoribosylamine; N-(L-Arginino)succinate; N6-(1,2-Dicarboxyethyl)-AMP; (S)-1-Pyrroline-5-carboxylate; N-Acetylaspartylglutamate; beta-Citryl-L-glutamate; N-Acetylaspartylglutamylglutamate

This pathway is Alanine, aspartate and glutamate metabolism - Rhincodon typus (whale shark).
KEGG pathway rtp00250
Class: Metabolism > Amino acid metabolism

[Modules complete in this genome]
* GABA (gamma-Aminobutyrate) shunt (M00027)

[Related pathways]
* Glycolysis / Gluconeogenesis; Citrate cycle (TCA cycle); Arginine biosynthesis; Purine metabolism; Pyrimidine metabolism; Glycine, serine and threonine metabolism; Arginine and proline metabolism; Histidine metabolism; beta-Alanine metabolism; D-Amino acid metabolism; Glutathione metabolism; Amino sugar and nucleotide sugar metabolism; Pyruvate metabolism; Glyoxylate and dicarboxylate metabolism; Butanoate metabolism; Nicotinate and nicotinamide metabolism; Pantothenate and CoA biosynthesis; Porphyrin metabolism; Nitrogen metabolism
